Pathway: Cationic antimicrobial peptide (CAMP) resistance - Nibribacter ruber
KEGG pathway nib01503
Organism: Nibribacter ruber (Prokaryotes > Bacteria > Bacteroidota > Nibribacter)
Projected from a reference pathway through KEGG orthologs, so not all of it need apply to this organism.
Class: Human Diseases > Drug resistance: antimicrobial

## Interactions and regulation (reference wiring, genes placed by orthology)
- GU926_18255 [acrA] group (GU926_18255 [acrA], GU926_06840 [acrA], GU926_18310 [acrA], GU926_03285 [acrA]) binds GU926_06845 [acrB].
- The complex of GU926_18255 [acrA] group + GU926_06845 [acrB] binds GU926_14360 [tolC] group (GU926_14360 [tolC], GU926_02605 [tolC], GU926_06850 [tolC], GU926_10820 [tolC], GU926_18260 [tolC]).
- lpxA activates KDO2-lipid A.

## Genes
- GU926_16025: N-acetylmuramoyl-L-alanine amidase [K01448; EC 3.5.1.28]
- GU926_15585: Do family serine endopeptidase [K04771; EC 3.4.21.107]
- GU926_07010: trypsin-like serine protease [K04771; EC 3.4.21.107]
- GU926_06800: peptidylprolyl isomerase [K03767; EC 5.2.1.8]
- GU926_18255: efflux RND transporter periplasmic adaptor subunit [K03585]
- GU926_06840: efflux RND transporter periplasmic adaptor subunit [K03585]
- GU926_18310: efflux RND transporter periplasmic adaptor subunit [K03585]
- GU926_03285: efflux RND transporter periplasmic adaptor subunit [K03585]
- GU926_06845: MMPL family transporter [K18138]
- GU926_14360: TolC family protein [K12340]
- GU926_02605: TolC family protein [K12340]
- GU926_06850: TolC family protein [K12340]
- GU926_10820: TolC family protein [K12340]
- GU926_18260: TolC family protein [K12340]
- lpxA (GU926_16200): acyl-ACP--UDP-N-acetylglucosamine O-acyltransferase [K00677; EC 2.3.1.129]
